Target: Bhlhe41
Organism: Mus musculus (translated from human by orthology)
Evidence: text mining, prediction, high-throughput screens or automatic expansion of pathway diagrams; not curated as such by hand
Identifier: Q99PV5
Protein name: Class E basic helix-loop-helix protein 41

Text-mined or predicted regulation:
- Bmal1 (Basic helix-loop-helix ARNT-like protein 1) induces transcription of Bhlhe41 [ExTRI, GEREDB; PMID 15147242, 16267380, 16685415]
- Bhlhe41 (Class E basic helix-loop-helix protein 41) induces transcription of Bhlhe41 [ExTRI; PMID 15147242, 24165159]
- Bmal2 (Basic helix-loop-helix ARNT-like protein 2) induces transcription of Bhlhe41 [ExTRI, GEREDB; PMID 15147242, 16685415]
- Arnt (Aryl hydrocarbon receptor nuclear translocator) regulates transcription of Bhlhe41 [FANTOM4, PAZAR, DoRothEA confidence D; PMID 12354771]
- Gata3 (Trans-acting T-cell-specific transcription factor GATA-3) induces transcription of Bhlhe41 [GEREDB, PAZAR, DoRothEA confidence D; PMID 19881507]
- Rora (Nuclear receptor ROR-alpha) induces transcription of Bhlhe41 [ExTRI; PMID 22244086]
- Transcription factors without a cited paper, each regulates transcription of Bhlhe41: Ctcf, E2f1, Foxa1, Hnf4a, Mitf, Prdm14, Stat1, Tfap2c [PAZAR, DoRothEA confidence D]; Esr1 [ARACNe-GTEx, PAZAR, DoRothEA confidence D]; Suz12 [ENCODE-proximal]